Carbohydrate metabolism
Brassica napus, MapMan bin assignment (PLAZA 5.0)

Identifier: 3
Child terms with annotated genes: Carbohydrate metabolism > sucrose metabolism (181); Carbohydrate metabolism > gluconeogenesis (25); Carbohydrate metabolism > fermentation (19); Carbohydrate metabolism > plastidial glycolysis (48); Carbohydrate metabolism > nucleotide sugar biosynthesis (204); Carbohydrate metabolism > starch metabolism (140); Carbohydrate metabolism > trehalose metabolism (39); Carbohydrate metabolism > oligosaccharide metabolism (32); Carbohydrate metabolism > sorbitol metabolism (6); Carbohydrate metabolism > mannose metabolism (16); Carbohydrate metabolism > galactose metabolism (4); Carbohydrate metabolism > ribose metabolism (6); Carbohydrate metabolism > oxidative pentose phosphate pathway (64)

Carbohydrate metabolism > sucrose metabolism (181):
C05p54020, A10p03350, C02p47070, A06p03110, A09p47270, C05p31360, C04p36930, A09p41580, C03p20690, C09p15620, C06p47570, C03p79000, C03p23400, A08p03140, A06p46170, A04p07090, A04p27330, C08p02820, C04p36910, A07p21320, C05p03070, A07p29820, A08p36170, C01p03950, A04p27310,
C03p23060, A10p04650, A05p19570, C08p50810, C09p73230, A03p04890, A08p06500, C06p46100, C06p34030, C09p01800, C03p05620, C03p11800, A08p35790, C06p39810, C04p40670, A06p38530, C05p11000, A09p13180, A01p03670, C08p34470, A05p35600, A05p41520, C04p40010, BNapus_Darmor_BZH_scaffold_78p00090, C06p10120,
A02p33150, A04p04500, A04p04490, A09p19900, A05p14210, C09p64910, A04p27990, C08p07540, BNapus_Darmor_BZH_scaffold_162p00100, A07p24670, A02p29670, A10p19660, C09p55360, C05p31350, C01p22500, A02p06160, A03p16020, C05p54030, A07p33410, C08p21790, C05p60720, A05p35620, C04p64830, C08p02350, C02p42510,
A10p05630, C07p39740, C09p41320, A06p26340, A08p28300, A04p06820, C02p50960, A03p05300, C03p89660, A07p38180, A04p28000, C01p01360, C03p18850, A03p08270, A04p05500, A08p03080, C09p55920, C06p26210, A03p28890, A09p13170, C04p33430, C06p17770, A06p09320, C09p15640, C06p13070,
A10p25840, A09p63990, C03p85340, A05p16230, C05p44490, A01p01200, A09p45990, A06p36030, A07p39340, A03p17570, A08p16500, A09p34170, A09p51740, A01p39810, C08p47520, A03p19960, C06p13010, A05p29060, A04p24300, C09p25230, A02p26720, C03p34920, C09p14970, C08p29500, BNapus_Darmor_BZH_scaffold_38p01690,
A04p02180, A05p20140, A05p23670, A10p06170, C09p19470, C04p16260, C04p65400, A05p12530, A03p19770, A10p18320, C08p28180, C06p20810, C04p16320, C03p06080, A09p12620, C05p33650, C05p04310, A03p28570, C04p65410, A03p66290, A04p06570, C09p54070, C05p22390, C04p40380, C07p01820,
C01p50820, A09p42080, A05p43950, C04p61130, A10p09660, A03p10280, A10p19240, A08p22880, C06p02190, C04p18940, C05p21790, C04p38180, C03p89740, A06p00380, A06p43420, C03p09620, C05p05170, C06p05650, C05p63560, C07p29290, A08p08090, C04p27040, C03p34540, C07p33530, C07p42540,
A07p00850, A02p06150, A09p66600, A09p16140, A10p32410, A09p01730

Carbohydrate metabolism > gluconeogenesis (25):
A02p44060 A03p49170 C03p60010 C01p27430 C09p75340 C02p64310 A05p44760 C01p01320 BNapus_Darmor_BZH_scaffold_97p00190 C01p15150 C04p16260 A01p12580 A06p32530 C07p47210 C08p07540 A01p01160 A01p22040 A08p06500 C07p62690 C04p16320 BNapus_Darmor_BZH_scaffold_97p00140 A03p65640 A05p12530 A06p32540 BNapus_Darmor_BZH_scaffold_113p00010

Carbohydrate metabolism > fermentation (19):
- A01p20100
- A06p19640
- A06p27400
- A07p28080
- A07p42690
- A08p28010
- A09p41020
- A10p12280
- BNapus_Darmor_BZH_scaffold_167p00210
- C01p25250
- C02p00220
- C05p22980
- C06p31450
- C06p51280
- C07p48690
- C08p22110
- C08p22920
- C09p45490
- C09p74630

Carbohydrate metabolism > plastidial glycolysis (48):
A01p00150, A01p32160, A01p40740, A02p11510, A02p21950, A02p22880, A02p31710, A03p37800, A03p43090, A04p15940, A04p16100, A05p24850, A05p36670, A06p12220, A06p48780, A07p14720, A07p27090, A07p39910, A07p43280, A08p23100, A08p23910, A09p57530, A09p58480, C01p00210, C01p41180,
C01p52370, C02p19160, C02p35280, C02p36690, C02p49090, C03p45870, C03p52900, C03p77440, C03p78730, C04p50400, C04p50560, C05p14460, C05p38560, C05p55120, C06p29840, C06p48140, C06p51960, C07p21640, C07p63440, C08p40650, C08p41620, C08p41780, C09p42660

Carbohydrate metabolism > nucleotide sugar biosynthesis (204):
C09p61330, C09p60650, C04p49940, C07p13320, A09p54680, A02p03210, C07p46210, C03p43930, C07p12800, A03p36290, C02p12600, A10p24090, A03p27860, C01p08600, A07p00910, C09p58920, A04p15650, A05p39950, C08p37580, A01p39040, A09p21150, A07p43830, A10p21440, A10p23440, C09p35800,
C09p47190, C01p33370, C06p28420, A01p12150, C02p32150, A06p47150, C09p17790, C03p39500, C03p30010, C07p54770, C03p13840, A03p60080, A09p00740, C07p53230, A04p30260, A03p59860, C02p64940, C09p62710, A09p12590, A03p32440, A06p00980, C04p13780, C04p07730, A07p29180, C02p07880,
A04p21180, A08p10790, C04p30410, A09p65970, A08p35290, A08p32650, C05p10660, A03p25170, A03p08630, A07p17560, A02p44540, A03p43390, A05p10690, A03p07820, C02p15070, C04p39030, A03p36300, A03p29100, C01p49660, A03p32850, A06p12900, C01p14470, C01p26840, A04p06060, C01p29280,
C05p12440, C09p61470, A10p23260, C03p08170, A09p46530, BNapus_Darmor_BZH_scaffold_208p00210, A03p54850, A09p69000, C03p26380, A09p28240, C08p18240, A09p35790, C07p02070, A08p14910, C08p50120, C09p26970, A03p48180, A03p43420, A09p13510, A07p39200, C06p47390, C04p45660, A01p23590, C07p25520, C06p52470,
A07p43820, C08p03540, C05p29680, A07p08540, A09p15750, C08p53570, A10p23330, A10p13290, A07p26100, A03p60020, A06p09060, A05p34680, A01p31210, C04p57950, A09p35130, C02p07740, C03p35160, C02p41150, A07p26110, A02p03610, A09p55650, C02p07960, C03p70520, A02p03060, C06p33070,
C04p13920, C03p08350, A01p07730, C03p10070, C08p28860, C07p38240, A06p08910, C09p19030, C08p38640, C09p61680, A09p26990, A09p58030, A03p07280, A03p59990, C05p52470, A03p07180, C01p19160, A06p10570, C04p57010, A07p08260, A05p10820, C09p00120, C09p16010, A07p40540, C09p14950,
C05p57390, C05p06330, C05p16270, C07p57910, A09p35900, C06p09260, C06p14990, A03p56570, C01p39760, C06p48930, C03p53320, A01p21500, A07p19230, A02p25800, A03p22280, A05p45110, C08p26430, A02p07220, C07p58030, A05p18210, A09p39960, A03p11790, C03p39980, C05p24470, A02p03150,
A04p12010, C08p15630, A08p23110, C05p10520, C09p75610, A07p19960, A09p14700, A05p06620, C09p34240, C06p18510, A05p38490, A06p21000, A02p08970, C05p58990, A01p15230, A06p05260, C05p30260, A06p13950, A03p59970, A09p44210, A02p19600, C07p27330, C05p29560, C04p67600, C05p15330,
C03p53370, C03p33630, C03p82990, A10p22680

Carbohydrate metabolism > starch metabolism (140):
A08p07800 A08p13610 A03p43530 C09p59620 A04p12510 C09p72420 C05p01830 A05p24500 C04p15580 C08p00520 C04p17330 A07p36260 C03p53510 A10p04370 A05p13100 A05p06490 C09p10300 C02p09120 C03p71160 C02p59020 C04p46260 C08p14920 C05p50450 A03p54580 A01p15810
C01p31290 A03p50310 C09p72430 C04p02280 C09p57030 C07p63300 C09p00420 C06p43620 A02p09550 C08p48530 C09p60850 C05p03970 C04p50740 C03p16310 A10p09650 C05p57120 C01p19950 A10p01850 BNapus_Darmor_BZH_scaffold_97p00120 C03p34310 A09p00440 A04p16240 A10p31730 C07p29060 A06p32570
A05p28460 C02p55510 A07p06850 A02p04240 C07p12240 A04p07190 C08p09450 C08p27430 C02p24100 A09p08880 C03p10500 C09p75370 C01p25360 C07p48600 C09p06430 A01p20220 C01p19760 A01p06150 C09p73390 C01p06780 A05p01930 A06p39950 A10p22900 BNapus_Darmor_BZH_scaffold_38p02700 A08p33790
A06p20580 A08p11690 C03p39600 A03p28380 A05p33450 A06p39260 A10p32450 A01p15970 A03p39630 A09p45250 A01p23010 C01p48370 A10p31720 A04p27900 A02p05330 C05p26370 A01p38100 A07p08090 C06p50080 C09p57790 A03p09020 A10p21870 A05p38300 A05p09380 C03p08810
C01p28610 C04p40750 C02p15890 A03p32520 C04p07570 A09p40480 C07p53730 C07p10430 A09p64660 A06p35090 A10p32590 A10p20890 C07p38210 C05p23700 C05p43900 A09p05840 A03p13860 C04p11690 A08p33270 A07p41700 A09p38410 C09p41310 C07p39080 A10p20420 A10p21860
A03p07580 A03p55440 A05p44780 C05p38190 A02p36540 C03p48030 A06p08280 C05p09830 C08p13950 C09p73270 C07p43470 A05p23200 A06p48620 A02p39300 A08p37400

Carbohydrate metabolism > trehalose metabolism (39):
A02p22220, A07p43850, A03p53600, C07p51930, C03p78310, C06p52050, A07p43400, A03p54940, C07p55540, C02p20460, C01p19260, A07p43340, C09p40740, A06p12890, A01p00640, A06p12880, C05p15310, C07p63010, A01p15310, A02p21980, A02p43700, C02p63830, C01p00780, C03p60970, C07p53330,
A08p23360, C09p32980, A03p57340, C05p15320, C04p51240, C06p52480, A01p13870, A04p16700, A06p31980, A02p12320, C01p16880, C02p35630, C02p35330, A10p09360

Carbohydrate metabolism > oligosaccharide metabolism (32):
C09p55950, A09p65520, A09p67820, A04p13430, A08p20850, C09p01560, A09p18990, A09p56220, A04p34830, BNapus_Darmor_BZH_scaffold_38p01710, C01p37030, C08p09800, C04p47160, C08p49500, A09p17530, C08p33050, A01p29260, C04p00760, C09p21830, A09p17550, C08p39170, A10p19690, A09p01450, A09p50380, C09p23820,
C08p52160, C03p93050, C04p72600, A08p00350, C09p21840, A02p06130, A05p00660

Carbohydrate metabolism > sorbitol metabolism (6):
- C08p41690
- C08p02150
- C03p18750
- A09p58350
- A10p09760
- C09p41480

Carbohydrate metabolism > mannose metabolism (16):
- A05p45250
- BNapus_Darmor_BZH_scaffold_99p00090
- A04p29560
- C04p66850
- A09p58350
- C08p41690
- A02p13900
- C06p44900
- C09p75770
- BNapus_Darmor_BZH_scaffold_122p00070
- A02p04250
- C03p25560
- C02p22400
- C02p09130
- A03p21560
- A07p37230

Carbohydrate metabolism > galactose metabolism (4):
A03p34740, A05p41470, BNapus_Darmor_BZH_scaffold_118p00030, C05p60630

Carbohydrate metabolism > ribose metabolism (6):
- A06p13070
- A09p60550
- C02p16330
- C02p18050
- C03p78600
- C05p15580

Carbohydrate metabolism > oxidative pentose phosphate pathway (64):
- A01p24800
- A02p01910
- A02p17170
- A02p31870
- A03p05810
- A03p05960
- A04p01460
- A04p14780
- A05p05310
- A05p42750
- A05p45190
- A06p09770
- A06p35220
- A06p35230
- A06p35250
- A06p35260
- A06p41310
- A06p44510
- A07p12020
- A07p20520
- A07p25200
- A08p09930
- A08p26470
- A08p34600
- A09p03360
- A09p13560
- A09p14180
- A09p52910
- A09p62850
- A10p24820
- A10p25100
- BNapus_Darmor_BZH_scaffold_208p00100
- BNapus_Darmor_BZH_scaffold_78p01020
- C01p30930
- C02p06130
- C02p28610
- C02p49310
- C03p06760
- C03p07000
- C03p73570
- C04p06220
- C04p31940
- C04p48710
- C05p19020
- C05p62470
- C06p19370
- C07p17960
- C07p31720
- C07p36350
- C07p43250
- C07p43260
- C07p43280
- C07p43320
- C07p43330
- C08p12740
- C08p12780
- C08p35680
- C08p46330
- C09p03570
- C09p16070
- C09p17090
- C09p63670
- C09p63990
- C09p75690
